Arachidonate metabolism

Organism: Rattus norvegicus
Source: Reactome R-RNO-2142753; GO: arachidonate metabolic process (GO:0019369)

Inferred computationally, by protein orthology, from the curated human pathway; names of forms and residue numbers follow that pathway's proteins.

PMID: 19244215

Parent pathway: Fatty acid metabolism
Child pathways:
- Synthesis of Hepoxilins (HX) and Trioxilins (TrX)
- Synthesis of Leukotrienes (LT) and Eoxins (EX)
- Synthesis of 15-eicosatetraenoic acid derivatives
- Synthesis of 12-eicosatetraenoic acid derivatives
- Synthesis of Prostaglandins (PG) and Thromboxanes (TX)
- Synthesis of epoxy (EET) and dihydroxyeicosatrienoic acids (DHET)
- Synthesis of 5-eicosatetraenoic acids
- Synthesis of (16-20)-hydroxyeicosatetraenoic acids (HETE)

Steps (the source gives no order):

Reaction 1: FAAH hydrolyses AEA to AA and ETA
Equation: AEA + H2O => AA + ETA
Compartment: cytosol
Catalysed by: FAAH [endoplasmic reticulum membrane], fatty acid amide hydrolase activity (EC 3.5.1.99)
Where:
  AEA = anandamide
  AA = arachidonate
  ETA = ethanolaminium(1+)
PMID: 19926788, 17015445

Reaction 2: PLA2G4A (cPLA2) hydrolyzes phosphatidylcholine
Equation: H2O [cytosol] + AA-PC [endoplasmic reticulum membrane] => LysoPtdCho [endoplasmic reticulum membrane] + AA [cytosol] + H+ [cytosol]
Catalysed by: Active PLA2:phosphatidylcholine [endoplasmic reticulum membrane], A2-type glycerophospholipase activity (EC 3.1.1.4)
Where:
  AA-PC = 1-acyl-2-arachidonoyl-sn-glycero-3-phosphocholine
  LysoPtdCho = 1-O-acyl-sn-glycero-3-phosphocholine
  Active PLA2:phosphatidylcholine = complex of p-S505,S727-PLA2G4A (Pla2g4a), Ca2+, PC
  p-S505,S727-PLA2G4A (Pla2g4a): with O-phospho-L-serine at 505, O-phospho-L-serine at 727
  PC = 1,2-diacyl-sn-glycero-3-phosphocholine
PMID: 21746768, 21247147
Follows, from another pathway: Phospho-cPLA2 translocates to membranes when intracellular calcium levels increase (in phospho-PLA2 pathway)
Leads on, in another pathway, to: Arachidonate is hydroxylated to 18-HETE by CYP(1) (in Synthesis of (16-20)-hydroxyeicosatetraenoic acids (HETE)); Arachidonate is hydroxylated to 19-HETE by CYP(2) (in Synthesis of (16-20)-hydroxyeicosatetraenoic acids (HETE)); Arachidonate oxidised to PGG2 (in Synthesis of Prostaglandins (PG) and Thromboxanes (TX)); Arachidonate is hydroxylated to 16-HETE by CYP(1) (in Synthesis of (16-20)-hydroxyeicosatetraenoic acids (HETE)); Arachidonate is hydroxylated to 20-HETE by CYP(3) (in Synthesis of (16-20)-hydroxyeicosatetraenoic acids (HETE)); Arachidonate is hydroxylated to 17-HETE by CYP(1) (in Synthesis of (16-20)-hydroxyeicosatetraenoic acids (HETE))

Reaction 3: AWAT1 transfers acyl group from acyl-CoA to ARACOH, forming wax esters
Equation: ARACOH + Acyl-CoA => wax ester + CoA-SH
Compartment: endoplasmic reticulum lumen
Catalysed by: AWAT1 [endoplasmic reticulum membrane], long-chain-alcohol O-fatty-acyltransferase activity (EC 2.3.1.75)
Where:
  ARACOH = icosan-1-ol
  CoA-SH = coenzyme A(4-)
PMID: 15671038

Genes (sub-pathways included) (63): Abcc1, Akr1c1, Akr1c12, Akr1c12l1, Akr1c13, Akr1c14, Akr1c19, Akr1c2, Akr1c3, Akr1c3l1, Alox12, Alox12b, Alox15, Alox15b, Alox5, Alox5ap, Aloxe3, Awat1, Cbr1, Cyp1a1, Cyp1a2, Cyp1b1, Cyp2c11, Cyp2c7, Cyp2j16, Cyp2j3, Cyp2u1, Cyp4a1, Cyp4a2, Cyp4a3, Cyp4a8, Cyp4b1, Cyp4f1, Cyp4f18, Cyp4f39, Cyp4f4, Cyp4f40, Cyp8b1, Dpep1, Dpep2, Ephx2, Faah, Ggt1, Ggt5, Gpx1, Gpx2, Gpx4, Hpgds, Lta4h, Ltc4s, Mapkapk2, Pla2g4a, Pon1, Pon2, Pon3, Ptgds, Ptges, Ptges2, Ptges3, Ptgis, Ptgs1, Ptgs2, Tbxas1